# Base excision repair - Azonexus hydrophilus
KEGG pathway ahv03410
Organism: Azonexus hydrophilus (Prokaryotes > Bacteria > Betaproteobacteria > Azonexus)
Derived from the reference map by orthology, which does not show that the pathway is active here.
Class: Genetic Information Processing > Replication and repair

Base excision repair (BER) is the predominant DNA damage repair pathway for the processing of small base lesions, derived from oxidation and alkylation damages. BER is normally defined as DNA repair initiated by lesion-specific DNA glycosylases and completed by either of the two sub-pathways: short-patch BER where only one nucleotide is replaced and long-patch BER where 2-13 nucleotides are replaced. Each sub-pathway of BER relies on the formation of protein complexes that assemble at the site of the DNA lesion and facilitate repair in a coordinated fashion. This process of complex formation appears to provide an increase in specificity and efficiency to the BER pathway, thereby facilitating the maintenance of genome integrity by preventing the accumulation of highly toxic repair intermediates.

Genes:
  nth (AADV58_13240): (GenBank) endonuclease III [K10773; EC 3.2.2.-, 4.2.99.18]
  AADV58_06525: uracil-DNA glycosylase family protein [K10800; EC 3.2.2.-]
  mutY (AADV58_01175): (GenBank) A/G-specific adenine glycosylase [K03575; EC 3.2.2.31]
  mutM (AADV58_03890): (GenBank) bifunctional DNA-formamidopyrimidine glycosylase/DNA-(apurinic or apyrimidinic site) lyase [K10563; EC 3.2.2.23, 4.2.99.18]
  AADV58_05930: DNA-3-methyladenine glycosylase [K01247; EC 3.2.2.21]
  AADV58_10435: uracil-DNA glycosylase [K21929; EC 3.2.2.27]
  AADV58_00920: exodeoxyribonuclease III [K01142; EC 3.1.11.2]
  xth (AADV58_16030): (GenBank) exodeoxyribonuclease III [K01142; EC 3.1.11.2]
  polA (AADV58_00655): (GenBank) DNA polymerase I [K02335; EC 2.7.7.7]
  recJ (AADV58_11820): (GenBank) single-stranded-DNA-specific exonuclease RecJ [K07462; EC 3.1.-.-]
  ligA (AADV58_11075): (GenBank) NAD-dependent DNA ligase LigA [K01972; EC 6.5.1.2]
